# Base excision repair - Paraburkholderia sabiae
KEGG pathway psaa03410
Organism: Paraburkholderia sabiae (Prokaryotes > Bacteria > Betaproteobacteria > Paraburkholderia)
Genes are placed on KEGG's reference pathway by orthology. The organism may not use every step.
Class: Genetic Information Processing > Replication and repair

Base excision repair (BER) is the predominant DNA damage repair pathway for the processing of small base lesions, derived from oxidation and alkylation damages. BER is normally defined as DNA repair initiated by lesion-specific DNA glycosylases and completed by either of the two sub-pathways: short-patch BER where only one nucleotide is replaced and long-patch BER where 2-13 nucleotides are replaced. Each sub-pathway of BER relies on the formation of protein complexes that assemble at the site of the DNA lesion and facilitate repair in a coordinated fashion. This process of complex formation appears to provide an increase in specificity and efficiency to the BER pathway, thereby facilitating the maintenance of genome integrity by preventing the accumulation of highly toxic repair intermediates.

Genes:
nth (QEN71_24555): endonuclease III [K10773; EC 3.2.2.-, 4.2.99.18]
QEN71_27570: uracil-DNA glycosylase [K03648; EC 3.2.2.27]
mutY (QEN71_01725): A/G-specific adenine glycosylase [K03575; EC 3.2.2.31]
QEN71_08630: DNA-3-methyladenine glycosylase [K03652; EC 3.2.2.21]
mutM (QEN71_01720): bifunctional DNA-formamidopyrimidine glycosylase/DNA-(apurinic or apyrimidinic site) lyase [K10563; EC 3.2.2.23, 4.2.99.18]
QEN71_06135: DNA-3-methyladenine glycosylase [K01247; EC 3.2.2.21]
QEN71_29600: DNA-3-methyladenine glycosylase [K01247; EC 3.2.2.21]
QEN71_29065: DNA-3-methyladenine glycosylase I [K01246; EC 3.2.2.20]
QEN71_30140: DNA-3-methyladenine glycosylase I [K01246; EC 3.2.2.20]
mug (QEN71_38255): G/U mismatch-specific DNA glycosylase [K03649; EC 3.2.2.28]
QEN71_06295: uracil-DNA glycosylase family protein [K21929; EC 3.2.2.27]
QEN71_06950: UdgX family uracil-DNA binding protein [K21929; EC 3.2.2.27]
QEN71_09940: UdgX family uracil-DNA binding protein [K21929; EC 3.2.2.27]
QEN71_00270: exodeoxyribonuclease III [K01142; EC 3.1.11.2]
xth (QEN71_05680): exodeoxyribonuclease III [K01142; EC 3.1.11.2]
xth (QEN71_09020): exodeoxyribonuclease III [K01142; EC 3.1.11.2]
polA (QEN71_17885): DNA polymerase I [K02335; EC 2.7.7.7]
recJ (QEN71_05835): single-stranded-DNA-specific exonuclease RecJ [K07462; EC 3.1.-.-]
ligA (QEN71_06395): NAD-dependent DNA ligase LigA [K01972; EC 6.5.1.2]
